MapMan bin: Coenzyme metabolism > iron-sulfur cluster assembly machinery > mitochondrial ISC system > transfer phase > chaperone (HSCB)
Species: Petunia axillaris
Database: MapMan bin assignment (PLAZA 5.0)
Identifier: 7.11.2.2.6
Parent bin: Coenzyme metabolism > iron-sulfur cluster assembly machinery > mitochondrial ISC system > transfer phase

Genes assigned to this bin (2):
- Peaxi162Scf00675g00610
- Peaxi162Scf00675g00611
